CDP-diacylglycerol biosynthesis in Thermomonas brevis

Class: Phospholipid metabolism. Proteins placed by automatic annotation (unreviewed entries).

Sub-pathway: CDP-diacylglycerol from sn-glycerol 3-phosphate
Step 1 of 3: glycerol-3-phosphate 1-O-acyltransferase (EC 2.3.1.15). Genes: plsB (H9L17_07920, A0A7G9QXF9)
  sn-glycerol 3-phosphate + an acyl-CoA = a 1-acyl-sn-glycero-3-phosphate + CoA [RHEA:15325]
Step 3 of 3: phosphatidate cytidylyltransferase (EC 2.7.7.41). Genes: H9L17_13065 (A0A7G9QRX8)
  a 1,2-diacyl-sn-glycero-3-phosphate + CTP + H(+) = a CDP-1,2-diacyl-sn-glycerol + diphosphate [RHEA:16229]
